A KEGG organism pathway
Organism: Mycobacterium shottsii (Prokaryotes > Bacteria > Actinomycetota > Mycobacterium)
Projected from a reference pathway through KEGG orthologs, so not all of it need apply to this organism.

Genes
- nth (MSHO_10960): endonuclease III [K10773; EC 3.2.2.-, 4.2.99.18]
- ung (MSHO_55070): uracil-DNA glycosylase [K03648; EC 3.2.2.27]
- mutY (MSHO_05780): adenine DNA glycosylase [K03575; EC 3.2.2.31]
- MSHO_37570: putative 3-methyladenine DNA glycosylase [K03652; EC 3.2.2.21]
- MSHO_20390: hypothetical protein [K10563; EC 3.2.2.23, 4.2.99.18]
- mutM (MSHO_54570): formamidopyrimidine-DNA glycosylase [K10563; EC 3.2.2.23, 4.2.99.18]
- nei1 (MSHO_31120): endonuclease 8 1 [K05522; EC 3.2.2.-, 4.2.99.18]
- nei2 (MSHO_60780): endonuclease 8 2 [K05522; EC 3.2.2.-, 4.2.99.18]
- alkA (MSHO_00680): putative bifunctional transcriptional activator/DNA repair enzyme AlkA [K13529; EC 3.2.2.21]
- tagA (MSHO_15420): DNA-3-methyladenine glycosylase I [K01246; EC 3.2.2.20]
- tag (MSHO_38170): DNA-3-methyladenine glycosylase I [K01246; EC 3.2.2.20]
- MSHO_16080: hypothetical protein [K21929; EC 3.2.2.27]
- xthA (MSHO_24830): exodeoxyribonuclease III [K01142; EC 3.1.11.2]
- end (MSHO_27850): putative endonuclease 4 [K01151; EC 3.1.21.2]
- polA (MSHO_36650): DNA polymerase I [K02335; EC 2.7.7.7]
- ligA (MSHO_55550): DNA ligase [K01972; EC 6.5.1.2]

Name of this pathway: Base excision repair - Mycobacterium shottsii
KEGG pathway msho03410
Class: Genetic Information Processing > Replication and repair
